A KEGG organism pathway
Organism: Nocardioides coralli (Prokaryotes > Bacteria > Actinomycetota > Nocardioides)
The steps and any description are KEGG's general ones. This genome's genes are matched to them by orthology.

[Reaction sequence 1 (genes listed for only part of it)]
(1) GTP => Formamidopyrimidine nucleoside triphosphate. GTP + H2O <=> Formamidopyrimidine nucleoside triphosphate (R00428, EC 3.5.4.16). Catalysed by GTP cyclohydrolase IA: folE (K6T13_01475).
(2) Formamidopyrimidine nucleoside triphosphate => 2,5-Diaminopyrimidine nucleoside triphosphate. Formamidopyrimidine nucleoside triphosphate + H2O <=> 2,5-Diaminopyrimidine nucleoside triphosphate + Formate (R05046, EC 3.5.4.16). Catalysed by GTP cyclohydrolase IA: folE.
(3) 2,5-Diaminopyrimidine nucleoside triphosphate <=> 2,5-Diamino-6-(5'-triphosphoryl-3',4'-trihydroxy-2'-oxopentyl)-amino-4-oxopyrimidine (R05048, EC 3.5.4.16). Catalysed by GTP cyclohydrolase IA: folE.
(4) 2,5-Diamino-6-(5'-triphosphoryl-3',4'-trihydroxy-2'-oxopentyl)-amino-4-oxopyrimidine => 7,8-Dihydroneopterin 3'-triphosphate. 7,8-Dihydroneopterin 3'-triphosphate + H2O <=> 2,5-Diamino-6-(5'-triphosphoryl-3',4'-trihydroxy-2'-oxopentyl)-amino-4-oxopyrimidine (R04639, EC 3.5.4.16). Catalysed by GTP cyclohydrolase IA: folE.
(5) 7,8-Dihydroneopterin 3'-triphosphate => Dihydroneopterin phosphate. Reaction R04638. No gene is listed for this step.
(6) Dihydroneopterin phosphate => 7,8-Dihydroneopterin. Reaction R04621. No gene is listed for this step.
  Alternative to steps 5-6: 7,8-Dihydroneopterin 3'-triphosphate => 7,8-Dihydroneopterin. 7,8-Dihydroneopterin 3'-triphosphate + 3 H2O <=> 7,8-Dihydroneopterin + 3 Orthophosphate (R04620, EC 3.1.3.1). Catalysed by alkaline phosphatase D: K6T13_01820, K6T13_02940, K6T13_02945, K6T13_12155.
(7) 7,8-Dihydroneopterin => 6-(Hydroxymethyl)-7,8-dihydropterin. 7,8-Dihydroneopterin <=> Glycolaldehyde + 6-(Hydroxymethyl)-7,8-dihydropterin (R03504, EC 4.1.2.25). Catalysed by 7,8-dihydroneopterin aldolase/epimerase/oxygenase: folB (K6T13_01485).
(8) 6-(Hydroxymethyl)-7,8-dihydropterin => 6-Hydroxymethyl-7,8-dihydropterin diphosphate. ATP + 6-(Hydroxymethyl)-7,8-dihydropterin <=> AMP + 6-Hydroxymethyl-7,8-dihydropterin diphosphate (R03503, EC 2.7.6.3). Catalysed by 2-amino-4-hydroxy-6-hydroxymethyldihydropteridine diphosphokinase: folK (K6T13_01490).
(9) From the product of step 7: 6-(Hydroxymethyl)-7,8-dihydropterin => Dihydropteroate. 6-(Hydroxymethyl)-7,8-dihydropterin + 4-Aminobenzoate <=> Dihydropteroate + H2O (R03066, EC 2.5.1.15). Catalysed by dihydropteroate synthase: folP (K6T13_01480), K6T13_15050.
(10) From the product of step 8: 6-Hydroxymethyl-7,8-dihydropterin diphosphate => Dihydropteroate. 6-Hydroxymethyl-7,8-dihydropterin diphosphate + 4-Aminobenzoate <=> Diphosphate + Dihydropteroate (R03067, EC 2.5.1.15). Catalysed by dihydropteroate synthase: folP, K6T13_15050.
(11) Dihydropteroate => Dihydrofolate. ATP + Dihydropteroate + L-Glutamate <=> ADP + Orthophosphate + Dihydrofolate (R02237, EC 6.3.2.12, 6.3.2.17). Catalysed by dihydrofolate synthase / folylpolyglutamate synthase: K6T13_12425.
(12) Dihydrofolate <=> Tetrahydrofolate. Tetrahydrofolate + NAD+ <=> Dihydrofolate + NADH + H+ (R00936, EC 1.5.1.3). Catalysed by dihydrofolate reductase: K6T13_06980. Alternatively: Tetrahydrofolate + NADP+ <=> Dihydrofolate + NADPH + H+ (R00939, EC 1.5.1.3). Catalysed by dihydrofolate reductase: K6T13_06980.

[Reaction sequence 2 (genes listed for only part of it)]
(1) GTP => (8S)-3',8-Cyclo-7,8-dihydroguanosine 5'-triphosphate. GTP + S-Adenosyl-L-methionine + Reduced acceptor <=> (8S)-3',8-Cyclo-7,8-dihydroguanosine 5'-triphosphate + 5'-Deoxyadenosine + L-Methionine + Acceptor (R09394, EC 4.1.99.22). Catalysed by GTP 3',8-cyclase: moaA (K6T13_08735).
(2) (8S)-3',8-Cyclo-7,8-dihydroguanosine 5'-triphosphate => Precursor Z. (8S)-3',8-Cyclo-7,8-dihydroguanosine 5'-triphosphate + H2O <=> Precursor Z + Diphosphate (R11372, EC 4.6.1.17). Catalysed by cyclic pyranopterin monophosphate synthase: moaC (K6T13_02525).
(3) Precursor Z => Molybdopterin. Precursor Z + 2 Thiocarboxy-[sulfur-carrier protein] <=> Molybdopterin + 2 Sulfur-carrier protein (R09395, EC 2.8.1.12). Catalysed by molybdopterin synthase catalytic subunit: K6T13_05335.
(4) Molybdopterin => Adenylated molybdopterin. Reaction R09726. No gene is listed for this step.
(5) Adenylated molybdopterin => Molybdoenzyme molybdenum cofactor. Adenylated molybdopterin + Molybdate <=> Molybdoenzyme molybdenum cofactor + AMP + H2O (R09735, EC 2.10.1.1). Catalysed by molybdopterin molybdotransferase: K6T13_02520.

[Further reactions]
  GTP => 2,5-Diamino-6-(5-phospho-D-ribosylamino)pyrimidin-4(3H)-one. GTP + 4 H2O <=> Formate + 2,5-Diamino-6-(5-phospho-D-ribosylamino)pyrimidin-4(3H)-one + 2 Orthophosphate (R00425, EC 3.5.4.25). Catalysed by 3,4-dihydroxy 2-butanone 4-phosphate synthase / GTP cyclohydrolase II: K6T13_07800.
  7,8-Dihydroneopterin => 7,8-Dihydroxanthopterin. 7,8-Dihydroneopterin + Oxygen <=> 7,8-Dihydroxanthopterin + Formate + Glycolaldehyde (R11037, EC 1.13.11.81). Catalysed by 7,8-dihydroneopterin aldolase/epimerase/oxygenase: folB.
  7,8-Dihydroneopterin <=> 7,8-Dihydromonapterin (R11073, EC 5.1.99.8). Catalysed by 7,8-dihydroneopterin aldolase/epimerase/oxygenase: folB.
  Dihydrofolate <=> Folate. Dihydrofolate + NAD+ <=> Folate + NADH + H+ (R02235, EC 1.5.1.3). Catalysed by dihydrofolate reductase: K6T13_06980.
  Folate => Tetrahydrofolate. Tetrahydrofolate + 2 NAD+ <=> Folate + 2 NADH + 2 H+ (R00937, EC 1.5.1.3). Catalysed by dihydrofolate reductase: K6T13_06980.
  Tetrahydrofolate <=> THF-L-glutamate. ATP + Tetrahydrofolate + L-Glutamate <=> ADP + Orthophosphate + THF-L-glutamate (R00942, EC 6.3.2.17). Catalysed by dihydrofolate synthase / folylpolyglutamate synthase: K6T13_12425.
  Folate => Tetrahydrofolate. Tetrahydrofolate + 2 NADP+ <=> Folate + 2 NADPH + 2 H+ (R00940, EC 1.5.1.3). Catalysed by dihydrofolate reductase: K6T13_06980.
  Dihydrofolate <=> Folate. Dihydrofolate + NADP+ <=> Folate + NADPH + H+ (R02236, EC 1.5.1.3). Catalysed by dihydrofolate reductase: K6T13_06980.
  4a-Hydroxytetrahydrobiopterin => Dihydrobiopterin. 4a-Hydroxytetrahydrobiopterin <=> Dihydrobiopterin + H2O (R04734, EC 4.2.1.96). Catalysed by 4a-hydroxytetrahydrobiopterin dehydratase: K6T13_02325.
  7,8-Dihydrobiopterin => Tetrahydrobiopterin. Tetrahydrobiopterin + NADP+ <=> 7,8-Dihydrobiopterin + NADPH + H+ (R11765, EC 1.5.1.3). Catalysed by dihydrofolate reductase: K6T13_06980.
  Chorismate => 4-Amino-4-deoxychorismate. Chorismate + L-Glutamine <=> 4-Amino-4-deoxychorismate + L-Glutamate (R01716, EC 2.6.1.85). Catalysed by para-aminobenzoate synthetase component I: K6T13_16395.
  THF-polyglutamate <=> THF-polyglutamate. ATP + THF-polyglutamate(n) + L-Glutamate <=> ADP + Orthophosphate + THF-polyglutamate(n+1) (R04241, EC 6.3.2.17). Catalysed by dihydrofolate synthase / folylpolyglutamate synthase: K6T13_12425.

Name of this pathway: Folate biosynthesis - Nocardioides coralli
KEGG pathway ncq00790
Class: Metabolism > Metabolism of cofactors and vitamins

[Modules complete in this genome]
  Tetrahydrofolate biosynthesis, GTP => THF (M00126)
